Lyases: carbon-oxygen lyases (EC 4.2) in the metabolic network rhea_BRADU of Bradyrhizobium diazoefficiens (strain JCM 10833 / BCRC 13528 / IAM 13628 / NBRC 14792 / USDA 110)

- imidazoleglycerol-phosphate dehydratase: D-erythro-1-(imidazol-4-yl)glycerol 3-phosphate <=> 3-(imidazol-4-yl)-2-oxopropyl phosphate + H2O [generic compartment 1]. Genes: hisB. EC 4.2.1.19
- porphobilinogen synthase: H(+) + porphobilinogen + 2 H2O <=> 2 5-aminolevulinate [generic compartment 1]. Genes: hemB. EC 4.2.1.24
- 4a-hydroxytetrahydrobiopterin dehydratase: (4aS,6R)-4a-hydroxy-L-erythro-5,6,7,8-tetrahydrobiopterin <=> (6R)-L-erythro-6,7-dihydrobiopterin + H2O [generic compartment 1]. Genes: AAV28_RS41165. EC 4.2.1.96
- ectoine synthase: L-ectoine + H2O <=> (2S)-4-acetamido-2-aminobutanoate [generic compartment 1]. Genes: AAV28_RS06920. EC 4.2.1.108
- 3-isopropylmalate dehydratase: (2S)-2-isopropylmalate <=> (2R,3S)-3-isopropylmalate [generic compartment 1]. Genes: leuC or leuC or leuD. EC 4.2.1.33
- 2-methylisocitrate dehydratase: (2S,3R)-3-hydroxybutane-1,2,3-tricarboxylate <=> 2-methyl-cis-aconitate + H2O [generic compartment 1]. Genes: acnA. EC 4.2.1.99
- squalene--hopanol cyclase: squalene + H2O <=> hopan-22-ol [generic compartment 1]. Genes: shc. EC 4.2.1.129, 5.4.99.17
- 3-dehydroquinate synthase: 7-phospho-2-dehydro-3-deoxy-D-arabino-heptonate <=> 3-dehydroquinate + phosphate [generic compartment 1]. Genes: aroB. EC 4.2.3.4
- 3-dehydroquinate dehydratase: 3-dehydroshikimate + H2O <=> 3-dehydroquinate [generic compartment 1]. Genes: aroQ or aroQ. EC 4.2.1.10
- 3-hydroxyacyl-[acyl-carrier-protein] dehydratase: a (2E)-enoyl-[ACP] + H2O <=> a (3R)-hydroxyacyl-[ACP] [generic compartment 1]. Genes: fabA or fabZ. EC 4.2.1.59
- aconitate hydratase: citrate <=> D-threo-isocitrate [generic compartment 1]. Genes: acnA. EC 4.2.1.3
- DNA-(apurinic or apyrimidinic site) lyase: a 5'-end 5'-phospho-2'-deoxyribonucleoside-DNA + a 3'-end 2'-deoxyribonucleotide-(2,3-dehydro-2,3-deoxyribose 5'-phosphate)-DNA <=> 2'-deoxyribonucleotide-(2'-deoxyribose 5'-phosphate)-2'-deoxyribonucleotide-DNA [generic compartment 1]. Genes: mutM. EC 4.2.99.18
- tryptophan synthase: L-tryptophan + D-glyceraldehyde 3-phosphate + H2O <=> (1S,2R)-1-C-(indol-3-yl)glycerol 3-phosphate + L-serine [generic compartment 1]. Genes: trpA or trpB. EC 4.2.1.20
- dihydroxy-acid dehydratase: (2R,3R)-2,3-dihydroxy-3-methylpentanoate <=> (S)-3-methyl-2-oxopentanoate + H2O [generic compartment 1]. Genes: ilvD or ilvD or bll6092. EC 4.2.1.9
- urocanate hydratase: trans-urocanate + H2O <=> 4-imidazolone-5-propanoate [generic compartment 1]. Genes: hutU. EC 4.2.1.49
- 5-dehydro-4-deoxyglucarate dehydratase: 5-dehydro-4-deoxy-D-glucarate + H(+) <=> CO2 + 2,5-dioxopentanoate + H2O [generic compartment 1]. Genes: kdgD. EC 4.2.1.41
- D(-)-tartrate dehydratase: (S,S)-tartrate <=> oxaloacetate + H2O [generic compartment 1]. Genes: tarD. EC 4.2.1.81
- fumarate hydratase: (S)-malate <=> fumarate + H2O [generic compartment 1]. Genes: fumC or blr6519. EC 4.2.1.2
- chorismate synthase: 5-O-(1-carboxyvinyl)-3-phosphoshikimate <=> chorismate + phosphate [generic compartment 1]. Genes: aroC. EC 4.2.3.5
- dihydroxy-acid dehydratase: 3-methyl-2-oxobutanoate + H2O <=> (2R)-2,3-dihydroxy-3-methylbutanoate [generic compartment 1]. Genes: ilvD or ilvD or bll6092. EC 4.2.1.9
- phosphopyruvate hydratase: (2R)-2-phosphoglycerate <=> phosphoenolpyruvate + H2O [generic compartment 1]. Genes: eno. EC 4.2.1.11
